# Butanoate metabolism - Daphnia carinata
KEGG pathway dcar00650
Organism: Daphnia carinata (Eukaryotes > Animals > other Arthropods > Crustaceans)
Derived from the reference map by orthology, which does not show that the pathway is active here.
Only part of this genome's gene assignments is listed here.
Class: Metabolism > Carbohydrate metabolism

## Reactions
- Acetoacetate <=> Acetoacetyl-CoA. Succinyl-CoA + Acetoacetate <=> Succinate + Acetoacetyl-CoA (R00410, EC 2.8.3.5). Catalysed by 3-oxoacid CoA-transferase: SCOT (130687452).
